MapMan bin: Solute transport > carrier-mediated transport > MOP superfamily > MATE family > metal-citrate complex transporter (FRD)
Species: Arabidopsis thaliana
Database: MapMan bin assignment (PLAZA 5.0)
Identifier: 24.2.4.1.3
Parent bin: Solute transport > carrier-mediated transport > MOP superfamily > MATE family

Genes assigned to this bin (4):
AT1G51340, AT2G38330, AT4G38380, FRD3
